Regulon: Brast03G129500 targets
Species: Brachypodium stacei
Database: PlantRegMap
Method: promoter motif matches that lie in conserved elements or pass the FunTFBS conservation filter

Targets with a functional binding site (FunTFBS) (45):
Brast09G025200, Brast03G281200, Brast04G025400, Brast01G358500, Brast10G071000, Brast01G019400, Brast03G298900, Brast04G268200, Brast09G037500, Brast08G025600, Brast01G090200, Brast09G060200, Brast07G088800, Brast09G249800, Brast08G169600, Brast02G113200, Brast03G312900, Brast09G032400, Brast09G175100, Brast02G126700, Brast01G192800, Brast08G007500, Brast07G240900, Brast07G097300, Brast06G042700,
Brast07G217100, Brast06G189800, Brast02G113100, Brast01G018900, Brast01G349400, Brast02G116300, Brast03G262300, Brast05G188700, Brast02G292200, Brast08G107900, Brast04G025300, Brast02G279500, Brast04G090100, Brast05G166400, Brast07G147700, Brast05G164400, Brast02G167000, Brast02G308700, Brast05G143600, Brast06G027100

Targets with a motif in a conserved element (105):
Brast08G184500, Brast02G050400, Brast01G184100, Brast08G051100, Brast04G176800, Brast02G392100, Brast04G103200, Brast04G295500, Brast05G185000, Brast02G057800, Brast04G234800, Brast06G193600, Brast09G256600, Brast02G356700, Brast01G097500, Brast04G230200, Brast02G348400, Brast05G197300, Brast06G074200, Brast10G062400, Brast02G146400, Brast04G028200, Brast01G179200, Brast05G296700, Brast02G237500,
Brast02G038100, Brast04G063800, Brast02G132500, Brast01G210900, Brast01G036300, Brast01G146300, Brast08G230800, Brast01G114500, Brast01G141200, Brast02G332500, Brast07G076900, Brast08G015100, Brast04G329200, Brast03G125500, Brast02G288900, Brast04G262900, Brast04G198600, Brast02G372900, Brast09G218400, Brast01G030400, Brast08G036900, Brast01G248300, Brast03G285200, Brast04G142100, Brast04G328800,
Brast03G097500, Brast02G318400, Brast04G275400, Brast05G181100, Brast04G131500, Brast01G193500, Brast08G224600, Brast04G286600, Brast02G262200, Brast05G155600, Brast05G291000, Brast04G035500, Brast04G322800, Brast01G055200, Brast03G207000, Brast02G082300, Brast07G077000, Brast04G286700, Brast01G314700, Brast02G017400, Brast07G235900, Brast05G164600, Brast01G127700, Brast04G062300, Brast07G156900,
Brast02G079800, Brast08G230900, Brast03G141200, Brast02G347000, Brast08G136300, Brast07G204300, Brast02G332600, Brast01G205000, Brast04G068600, Brast08G247700, Brast04G312900, Brast02G121900, Brast06G192000, Brast02G038200, Brast06G206300, Brast06G206400, Brast04G008100, Brast02G025300, Brast03G269200, Brast10G021700, Brast05G087600, Brast04G026900, Brast03G249800, Brast03G129500, Brast03G269100,
Brast01G386200, Brast02G147800, Brast01G131500, Brast02G306100, Brast04G008000
